Organism: Polynucleobacter campilacus. Proteins placed by automatic annotation (unreviewed entries).

Other members. Genes: cobD (CBI31_02675, A0A254PXA1)

Pathway: adenosylcobalamin biosynthesis (cofactor biosynthesis) in Polynucleobacter campilacus.
